Organism: Halomonas nitroreducens. Proteins placed by automatic annotation (unreviewed entries).

Sub-pathway: L-cysteine from L-serine
Step 2 of 2: cysteine synthase (EC 2.5.1.47). Genes: cysK (EKG36_06415, A0A3S0JXE6), cysM (EKG36_04335, A0A431V5X3)
  O-acetyl-L-serine + hydrogen sulfide = L-cysteine + acetate [RHEA:14829]

Pathway: L-cysteine biosynthesis (amino-acid biosynthesis) in Halomonas nitroreducens.
